ORGLA03G0314900 targets (part 2 of 2)
Oryza glaberrima, PlantRegMap

Genes with the motif in their promoter, continued:
EPlOGLG00000032164, EPlOGLG00000032251, EPlOGLG00000032307, EPlOGLG00000032328, EPlOGLG00000032333, EPlOGLG00000032335, EPlOGLG00000032398, EPlOGLG00000032522, EPlOGLG00000032538, EPlOGLG00000032663, EPlOGLG00000032714, EPlOGLG00000032780, EPlOGLG00000032793, EPlOGLG00000032815, EPlOGLG00000032960, EPlOGLG00000032962, EPlOGLG00000033041, EPlOGLG00000033071, EPlOGLG00000033082, EPlOGLG00000033091, EPlOGLG00000033141, EPlOGLG00000033160, EPlOGLG00000033167, EPlOGLG00000033173, EPlOGLG00000033191,
EPlOGLG00000033241, EPlOGLG00000033261, EPlOGLG00000033280, EPlOGLG00000033342, EPlOGLG00000033401, EPlOGLG00000033440, EPlOGLG00000033451, EPlOGLG00000033461, EPlOGLG00000033466, EPlOGLG00000033470, EPlOGLG00000033478, EPlOGLG00000033507, EPlOGLG00000033510, EPlOGLG00000033524, EPlOGLG00000033637, EPlOGLG00000033650, EPlOGLG00000033654, EPlOGLG00000033671, EPlOGLG00000033674, EPlOGLG00000033706, EPlOGLG00000033734, EPlOGLG00000033806, EPlOGLG00000033854, EPlOGLG00000033894, EPlOGLG00000033923,
EPlOGLG00000033940, EPlOGLG00000033946, EPlOGLG00000033957, EPlOGLG00000033980, EPlOGLG00000033997, EPlOGLG00000034122, EPlOGLG00000034153, EPlOGLG00000034160, EPlOGLG00000034222, EPlOGLG00000034251, EPlOGLG00000034291, EPlOGLG00000034341, EPlOGLG00000034357, EPlOGLG00000034422, EPlOGLG00000034437, EPlOGLG00000034535, EPlOGLG00000034553, EPlOGLG00000034577, EPlOGLG00000034608, EPlOGLG00000034664, EPlOGLG00000034679, EPlOGLG00000034680, EPlOGLG00000034760, EPlOGLG00000034771, EPlOGLG00000034819,
EPlOGLG00000034840, EPlOGLG00000034888, EPlOGLG00000034893, EPlOGLG00000034909, EPlOGLG00000034916, EPlOGLG00000035027, EPlOGLG00000035048, EPlOGLG00000035061, EPlOGLG00000035062, EPlOGLG00000035126, EPlOGLG00000035127, EPlOGLG00000035152, EPlOGLG00000035172, EPlOGLG00000035184, EPlOGLG00000035220, EPlOGLG00000035229, EPlOGLG00000035297, EPlOGLG00000035527, EPlOGLG00000035586, EPlOGLG00000035676, EPlOGLG00000035718, EPlOGLG00000035775, EPlOGLG00000035791, EPlOGLG00000035930, EPlOGLG00000035951,
EPlOGLG00000035959, EPlOGLG00000036004, EPlOGLG00000036100, EPlOGLG00000036118, EPlOGLG00000036141, EPlOGLG00000036273, EPlOGLG00000036274, EPlOGLG00000036289, EPlOGLG00000036304, EPlOGLG00000036383, EPlOGLG00000036432, EPlOGLG00000036439, EPlOGLG00000036447, EPlOGLG00000036479, EPlOGLG00000036483, EPlOGLG00000036594, EPlOGLG00000036606, EPlOGLG00000036667, EPlOGLG00000036917, EPlOGLG00000036924, EPlOGLG00000036940, EPlOGLG00000036967, EPlOGLG00000037000, EPlOGLG00000037094, EPlOGLG00000037174,
EPlOGLG00000037201, EPlOGLG00000037243, EPlOGLG00000037244, EPlOGLG00000037254, EPlOGLG00000037260, EPlOGLG00000037369, EPlOGLG00000037393, EPlOGLG00000037396, EPlOGLG00000037466, EPlOGLG00000037511, EPlOGLG00000037525, EPlOGLG00000037561, EPlOGLG00000037586, EPlOGLG00000037614, EPlOGLG00000037672, EPlOGLG00000037681, EPlOGLG00000037705, EPlOGLG00000037707, EPlOGLG00000037764, EPlOGLG00000037777, EPlOGLG00000037815, EPlOGLG00000037940, EPlOGLG00000037942, EPlOGLG00000038043, EPlOGLG00000038122,
EPlOGLG00000038129, EPlOGLG00000038294, EPlOGLG00000038298, EPlOGLG00000038312, EPlOGLG00000038397, EPlOGLG00000038456, EPlOGLG00000038514, EPlOGLG00000038522, EPlOGLG00000038560, EPlOGLG00000038565, EPlOGLG00000038569, EPlOGLG00000038628, EPlOGLG00000038673, EPlOGLG00000038713, EPlOGLG00000038739, EPlOGLG00000038749, EPlOGLG00000038888, EPlOGLG00000038907, EPlOGLG00000038922, EPlOGLG00000038953, EPlOGLG00000039055, EPlOGLG00000039174, EPlOGLG00000039220, EPlOGLG00000039256, EPlOGLG00000039288,
EPlOGLG00000039289, EPlOGLG00000039366, EPlOGLG00000039381, EPlOGLG00000039409, EPlOGLG00000039471, EPlOGLG00000039479, EPlOGLG00000039543, EPlOGLG00000039544, EPlOGLG00000039545, EPlOGLG00000039563, EPlOGLG00000039656, EPlOGLG00000039683, EPlOGLG00000039705, EPlOGLG00000039726, EPlOGLG00000039758, EPlOGLG00000039785, EPlOGLG00000039795, EPlOGLG00000039801, EPlOGLG00000039913, EPlOGLG00000039917, EPlOGLG00000040001, EPlOGLG00000040019, EPlOGLG00000040021, EPlOGLG00000040070, EPlOGLG00000040105,
EPlOGLG00000040134, EPlOGLG00000040142, EPlOGLG00000040175, EPlOGLG00000040214, EPlOGLG00000040224, EPlOGLG00000040268, EPlOGLG00000040277, EPlOGLG00000040307, EPlOGLG00000040361, EPlOGLG00000040372, EPlOGLG00000040373, EPlOGLG00000040395, EPlOGLG00000040445, EPlOGLG00000040467, EPlOGLG00000040509, EPlOGLG00000040531, EPlOGLG00000040565, EPlOGLG00000040614, EPlOGLG00000040618, EPlOGLG00000040688, EPlOGLG00000040695, EPlOGLG00000040742, EPlOGLG00000040769, EPlOGLG00000040934, EPlOGLG00000041170,
EPlOGLG00000041182, matK, Ogl11g0039H06_22, Ogl12g0041P16_9, ORGLA01G0008100, ORGLA01G0021400, ORGLA01G0027200, ORGLA01G0029700, ORGLA01G0063300, ORGLA01G0065900, ORGLA01G0066400, ORGLA01G0082500, ORGLA01G0091700, ORGLA01G0094500, ORGLA01G0095800, ORGLA01G0121000, ORGLA01G0131100, ORGLA01G0132700, ORGLA01G0133500, ORGLA01G0136600, ORGLA01G0151300, ORGLA01G0158200, ORGLA01G0160600, ORGLA01G0169200, ORGLA01G0171000,
ORGLA01G0180900, ORGLA01G0181800, ORGLA01G0184700, ORGLA01G0191700, ORGLA01G0192100, ORGLA01G0198200, ORGLA01G0204500, ORGLA01G0209600, ORGLA01G0213400, ORGLA01G0224500, ORGLA01G0227600, ORGLA01G0234200, ORGLA01G0251200, ORGLA01G0251300, ORGLA01G0252500, ORGLA01G0256900, ORGLA01G0283200, ORGLA01G0300000, ORGLA01G0303000, ORGLA01G0308900, ORGLA01G0309700, ORGLA01G0311400, ORGLA01G0313000, ORGLA01G0321200, ORGLA01G0332700,
ORGLA01G0339400, ORGLA01G0339700, ORGLA01G0341600, ORGLA01G0341700, ORGLA01G0360900, ORGLA01G0368300, ORGLA01G0372100, ORGLA01G0373700, ORGLA01G0374400, ORGLA01G0376100, ORGLA01G0380100, ORGLA01G0387400, ORGLA01G0392000, ORGLA01G0394900, ORGLA02G0003200, ORGLA02G0004200, ORGLA02G0008400, ORGLA02G0013300, ORGLA02G0014100, ORGLA02G0035100, ORGLA02G0040200, ORGLA02G0050900, ORGLA02G0051000, ORGLA02G0067400, ORGLA02G0068300,
ORGLA02G0069400, ORGLA02G0070300, ORGLA02G0071600, ORGLA02G0096200, ORGLA02G0102300, ORGLA02G0107600, ORGLA02G0113900, ORGLA02G0119300, ORGLA02G0120000, ORGLA02G0132600, ORGLA02G0133800, ORGLA02G0136900, ORGLA02G0137100, ORGLA02G0140600, ORGLA02G0148500, ORGLA02G0151900, ORGLA02G0152900, ORGLA02G0155900, ORGLA02G0170900, ORGLA02G0176700, ORGLA02G0190100, ORGLA02G0194000, ORGLA02G0194800, ORGLA02G0201300, ORGLA02G0212000,
ORGLA02G0215200, ORGLA02G0219100, ORGLA02G0223200, ORGLA02G0226400, ORGLA02G0283600, ORGLA02G0303000, ORGLA02G0318700, ORGLA02G0321900, ORGLA02G0328000, ORGLA02G0343900, ORGLA02G0347600, ORGLA02G0348400, ORGLA02G0353600, ORGLA02G0354700, ORGLA02G0356000, ORGLA02G0359500, ORGLA03G0003600, ORGLA03G0008500, ORGLA03G0008600, ORGLA03G0015400, ORGLA03G0025700, ORGLA03G0028100, ORGLA03G0031400, ORGLA03G0035900, ORGLA03G0040500,
ORGLA03G0041900, ORGLA03G0049700, ORGLA03G0056900, ORGLA03G0065600, ORGLA03G0075900, ORGLA03G0076100, ORGLA03G0078700, ORGLA03G0083000, ORGLA03G0083200, ORGLA03G0110300, ORGLA03G0113500, ORGLA03G0113600, ORGLA03G0143900, ORGLA03G0151100, ORGLA03G0170400, ORGLA03G0173500, ORGLA03G0193900, ORGLA03G0203300, ORGLA03G0215300, ORGLA03G0222900, ORGLA03G0228100, ORGLA03G0229500, ORGLA03G0242100, ORGLA03G0247700, ORGLA03G0263000,
ORGLA03G0263600, ORGLA03G0281500, ORGLA03G0283000, ORGLA03G0287000, ORGLA03G0288200, ORGLA03G0291500, ORGLA03G0292800, ORGLA03G0316300, ORGLA03G0319300, ORGLA03G0331000, ORGLA03G0334400, ORGLA03G0336200, ORGLA03G0344000, ORGLA03G0346500, ORGLA03G0348600, ORGLA03G0357400, ORGLA03G0359400, ORGLA03G0370300, ORGLA03G0370400, ORGLA03G0372300, ORGLA03G0379500, ORGLA03G0379700, ORGLA03G0380600, ORGLA03G0384900, ORGLA03G0387100,
ORGLA03G0399600, ORGLA03G0407000, ORGLA03G0408200, ORGLA03G0410900, ORGLA04G0003500, ORGLA04G0004900, ORGLA04G0006600, ORGLA04G0030200, ORGLA04G0030600, ORGLA04G0047200, ORGLA04G0047700, ORGLA04G0058700, ORGLA04G0072000, ORGLA04G0076500, ORGLA04G0077200, ORGLA04G0078300, ORGLA04G0079100, ORGLA04G0081300, ORGLA04G0090300, ORGLA04G0094600, ORGLA04G0099400, ORGLA04G0101900, ORGLA04G0103600, ORGLA04G0112300, ORGLA04G0138800,
ORGLA04G0142800, ORGLA04G0146300, ORGLA04G0146900, ORGLA04G0164900, ORGLA04G0168200, ORGLA04G0175100, ORGLA04G0184000, ORGLA04G0185600, ORGLA04G0199200, ORGLA04G0207500, ORGLA04G0207600, ORGLA04G0211900, ORGLA04G0217300, ORGLA04G0218900, ORGLA04G0229300, ORGLA04G0229500, ORGLA04G0232700, ORGLA04G0233700, ORGLA04G0238900, ORGLA04G0239000, ORGLA04G0251400, ORGLA04G0252000, ORGLA04G0252100, ORGLA04G0254600, ORGLA04G0258500,
ORGLA04G0263100, ORGLA04G0266300, ORGLA04G0272000, ORGLA04G0276600, ORGLA04G0279400, ORGLA04G0280100, ORGLA05G0004000, ORGLA05G0006300, ORGLA05G0011200, ORGLA05G0014900, ORGLA05G0026400, ORGLA05G0029600, ORGLA05G0036400, ORGLA05G0041100, ORGLA05G0048200, ORGLA05G0053600, ORGLA05G0073800, ORGLA05G0079400, ORGLA05G0081600, ORGLA05G0082600, ORGLA05G0088000, ORGLA05G0092300, ORGLA05G0094200, ORGLA05G0094900, ORGLA05G0097700,
ORGLA05G0098200, ORGLA05G0104500, ORGLA05G0109900, ORGLA05G0115100, ORGLA05G0116100, ORGLA05G0116300, ORGLA05G0118100, ORGLA05G0119800, ORGLA05G0120800, ORGLA05G0142100, ORGLA05G0155100, ORGLA05G0165700, ORGLA05G0166200, ORGLA05G0189000, ORGLA05G0193700, ORGLA05G0194100, ORGLA05G0196500, ORGLA05G0197600, ORGLA05G0218600, ORGLA05G0218700, ORGLA05G0219300, ORGLA05G0220700, ORGLA05G0223600, ORGLA05G0227000, ORGLA05G0241300,
ORGLA05G0245900, ORGLA06G0004200, ORGLA06G0008700, ORGLA06G0019600, ORGLA06G0039600, ORGLA06G0042500, ORGLA06G0047100, ORGLA06G0068500, ORGLA06G0069800, ORGLA06G0072900, ORGLA06G0076000, ORGLA06G0081900, ORGLA06G0118200, ORGLA06G0119900, ORGLA06G0120600, ORGLA06G0122700, ORGLA06G0135200, ORGLA06G0136100, ORGLA06G0136900, ORGLA06G0141200, ORGLA06G0164900, ORGLA06G0166500, ORGLA06G0171800, ORGLA06G0177900, ORGLA06G0178000,
ORGLA06G0183200, ORGLA06G0195700, ORGLA06G0197400, ORGLA06G0206300, ORGLA06G0212600, ORGLA06G0220100, ORGLA06G0228800, ORGLA06G0231300, ORGLA06G0232600, ORGLA06G0232900, ORGLA06G0236300, ORGLA06G0239800, ORGLA06G0269400, ORGLA06G0272700, ORGLA06G0274400, ORGLA06G0285400, ORGLA06G0290900, ORGLA06G0292700, ORGLA06G0295200, ORGLA07G0004700, ORGLA07G0008100, ORGLA07G0015100, ORGLA07G0015800, ORGLA07G0023400, ORGLA07G0025500,
ORGLA07G0026200, ORGLA07G0043300, ORGLA07G0045700, ORGLA07G0050200, ORGLA07G0052300, ORGLA07G0073400, ORGLA07G0100900, ORGLA07G0108900, ORGLA07G0110500, ORGLA07G0117500, ORGLA07G0125600, ORGLA07G0127900, ORGLA07G0132300, ORGLA07G0141200, ORGLA07G0141400, ORGLA07G0142600, ORGLA07G0183500, ORGLA07G0185600, ORGLA07G0187500, ORGLA07G0196500, ORGLA07G0197700, ORGLA07G0200600, ORGLA07G0201200, ORGLA07G0205500, ORGLA07G0215900,
ORGLA07G0217700, ORGLA07G0220000, ORGLA07G0221100, ORGLA07G0255200, ORGLA07G0267000, ORGLA07G0268600, ORGLA08G0002700, ORGLA08G0002900, ORGLA08G0010000, ORGLA08G0010500, ORGLA08G0011200, ORGLA08G0014100, ORGLA08G0017000, ORGLA08G0021100, ORGLA08G0022800, ORGLA08G0023400, ORGLA08G0025500, ORGLA08G0025600, ORGLA08G0037500, ORGLA08G0039500, ORGLA08G0040200, ORGLA08G0042800, ORGLA08G0043700, ORGLA08G0049200, ORGLA08G0053800,
ORGLA08G0058200, ORGLA08G0068600, ORGLA08G0075600, ORGLA08G0079500, ORGLA08G0081300, ORGLA08G0084400, ORGLA08G0110000, ORGLA08G0118500, ORGLA08G0120100, ORGLA08G0130500, ORGLA08G0132500, ORGLA08G0147900, ORGLA08G0151600, ORGLA08G0154500, ORGLA08G0159000, ORGLA08G0162800, ORGLA08G0170100, ORGLA08G0184500, ORGLA08G0192300, ORGLA08G0198000, ORGLA08G0202800, ORGLA08G0205900, ORGLA08G0219600, ORGLA08G0221300, ORGLA08G0227900,
ORGLA08G0233800, ORGLA09G0000100, ORGLA09G0000200, ORGLA09G0003600, ORGLA09G0004200, ORGLA09G0012500, ORGLA09G0016300, ORGLA09G0048500, ORGLA09G0048700, ORGLA09G0050300, ORGLA09G0051900, ORGLA09G0054100, ORGLA09G0057800, ORGLA09G0082700, ORGLA09G0086400, ORGLA09G0089900, ORGLA09G0098600, ORGLA09G0100900, ORGLA09G0117400, ORGLA09G0119200, ORGLA09G0126400, ORGLA09G0131700, ORGLA09G0145100, ORGLA09G0153000, ORGLA09G0159300,
ORGLA09G0163400, ORGLA09G0165200, ORGLA09G0170500, ORGLA09G0174800, ORGLA09G0175100, ORGLA10G0022800, ORGLA10G0023900, ORGLA10G0027000, ORGLA10G0034800, ORGLA10G0044000, ORGLA10G0050000, ORGLA10G0053700, ORGLA10G0056900, ORGLA10G0057000, ORGLA10G0059500, ORGLA10G0061600, ORGLA10G0067500, ORGLA10G0070300, ORGLA10G0078500, ORGLA10G0080700, ORGLA10G0091300, ORGLA10G0099000, ORGLA10G0108600, ORGLA10G0114500, ORGLA10G0126900,
ORGLA10G0129600, ORGLA10G0134200, ORGLA10G0134500, ORGLA10G0139600, ORGLA10G0141100, ORGLA10G0141200, ORGLA10G0143700, ORGLA10G0143800, ORGLA10G0146000, ORGLA10G0150200, ORGLA10G0153900, ORGLA10G0168500, ORGLA11G0001300, ORGLA11G0002400, ORGLA11G0005300, ORGLA11G0006600, ORGLA11G0006700, ORGLA11G0017300, ORGLA11G0018700, ORGLA11G0024300, ORGLA11G0027400, ORGLA11G0028400, ORGLA11G0031900, ORGLA11G0032200, ORGLA11G0034400,
ORGLA11G0035200, ORGLA11G0042700, ORGLA11G0045700, ORGLA11G0086000, ORGLA11G0087800, ORGLA11G0089000, ORGLA11G0099000, ORGLA11G0105200, ORGLA11G0106800, ORGLA11G0111700, ORGLA11G0118700, ORGLA11G0125800, ORGLA11G0133800, ORGLA11G0137700, ORGLA11G0144600, ORGLA11G0145400, ORGLA11G0153400, ORGLA11G0159800, ORGLA11G0164300, ORGLA11G0174900, ORGLA11G0191600, ORGLA11G0220400, ORGLA12G0001000, ORGLA12G0008700, ORGLA12G0008800,
ORGLA12G0012600, ORGLA12G0016100, ORGLA12G0022400, ORGLA12G0027900, ORGLA12G0035400, ORGLA12G0035700, ORGLA12G0036100, ORGLA12G0037400, ORGLA12G0042800, ORGLA12G0065200, ORGLA12G0066800, ORGLA12G0071700, ORGLA12G0077600, ORGLA12G0079900, ORGLA12G0094900, ORGLA12G0095000, ORGLA12G0099900, ORGLA12G0107300, ORGLA12G0110600, ORGLA12G0113300, ORGLA12G0113900, ORGLA12G0117600, ORGLA12G0122300, ORGLA12G0122600, ORGLA12G0128500,
ORGLA12G0129100, ORGLA12G0136400, ORGLA12G0142300, ORGLA12G0151700, ORGLA12G0159100, ORGLA12G0178200, ORGLA12G0182500, ORGLA12G0184600, ORGLA12G0189500
